Organism: Rattus norvegicus

Inferred computationally, by protein orthology, from the curated human pathway; names of forms and residue numbers follow that pathway's proteins.

Steps, following the curated links (steps without a link are placed after those that make their inputs):

1. 27-hydroxycholesterol is 7alpha-hydroxylated
Reaction: NADPH [cytosol] + O2 [cytosol] + H+ [cytosol] + 27HCHOL [endoplasmic reticulum membrane] → NADP+ [cytosol] + 7alpha,26-dihydroxycholesterol [endoplasmic reticulum membrane] + H2O [cytosol]
Enzyme or catalyst: Cytochrome P450 (CYP7B1 based) [endoplasmic reticulum membrane], oxysterol 7-alpha-hydroxylase activity
Negative regulators: NCOA1,2:RXRA:NR1H4:DCA,CDCA,LCHA [nucleoplasm]
Where:
  27HCHOL = 26-hydroxycholesterol
  Cytochrome P450 (CYP7B1 based) = any of CYP7B1, CYP7A1
  NCOA1,2:RXRA:NR1H4:DCA,CDCA,LCHA = complex of NCOA2, A0A8I6APA0, RXRA, NR1H4:DCA,CDCA,LCHA
  NR1H4:DCA,CDCA,LCHA = complex of DCA,CDCA,LCHA, NR1H4
  DCA,CDCA,LCHA = any of DCA, CDCA, LCHA
  DCA = deoxycholate
  CDCA = chenodeoxycholate
  LCHA = lithocholate
References, PMID: 10588945, 9802883
Follows, from another pathway: FXR binds bile acids
Followed by: step 2

2. Cholest-5-ene-3beta,7alpha,27-triol + NAD+ => 4-cholesten-7alpha,27-diol-3-one +NADH + H+
Reaction: 7alpha,26-dihydroxycholesterol [endoplasmic reticulum membrane] + NAD [cytosol] → 4CHOL7a,27DONE [endoplasmic reticulum membrane] + H+ [cytosol] + NADH [cytosol]
Enzyme or catalyst: HSD3B7 [endoplasmic reticulum membrane], 3-beta-hydroxy-Delta5-steroid dehydrogenase (NAD+) activity (EC 1.1.1.145)
Where:
  4CHOL7a,27DONE = 7alpha,26-dihydroxycholest-4-en-3-one
References, PMID: 11067870, 12679481
Followed by: step 3, step 6

3. CYP8B1 12-hydroxylates 4CHOL7a,27DONE
Reaction: 4CHOL7a,27DONE [endoplasmic reticulum membrane] + NADPH [cytosol] + O2 [cytosol] + H+ [cytosol] → 4CHOL7a,12a,27TONE [endoplasmic reticulum membrane] + NADP+ [cytosol] + H2O [cytosol]
Enzyme or catalyst: CYP8B1 [endoplasmic reticulum membrane], sterol 12-alpha-hydroxylase activity (EC 1.14.14.139)
Where:
  4CHOL7a,12a,27TONE = 7alpha,12alpha,26-trihydroxycholest-4-en-3-one
References, PMID: 10051404, 1400444
Followed by: step 4

4. 4-cholesten-7alpha,12alpha,27-triol-3-one is reduced to 5beta-cholestan-7alpha,12alpha,27-triol-3-one
Reaction: 4CHOL7a,12a,27TONE [endoplasmic reticulum membrane] + NADPH [cytosol] + H+ [cytosol] → NADP+ [cytosol] + 5beta-cholestan-7alpha,12alpha,27-triol-3-one [cytosol]
Enzyme or catalyst: AKR1D1 [cytosol], alcohol dehydrogenase (NADP+) activity (EC 1.1.1.2)
Where:
  5beta-cholestan-7alpha,12alpha,27-triol-3-one = 7alpha,12alpha,26-trihydroxy-5beta-cholestan-3-one
References, PMID: 12543708, 7508385
Followed by: step 5

5. 5Beta-cholestan-7alpha,12alpha,27-triol-3-one is reduced to 5beta-cholestan-3alpha,7alpha,12alpha,27-tetrol
Reaction: NADPH + 5beta-cholestan-7alpha,12alpha,27-triol-3-one + H+ → NADP+ + 5beta-cholestan-3alpha,7alpha,12alpha,27-tetrol
Location: cytosol
Enzyme or catalyst: Aldo-keto reductase family, alcohol dehydrogenase (NADP+) activity (EC 1.1.1.2)
Where:
  5beta-cholestan-3alpha,7alpha,12alpha,27-tetrol = 5beta-cholestane-3alpha,7alpha,12alpha,26-tetrol
  Aldo-keto reductase family = any of AKR1C4 (Akr1c1), Homologues of AKR1C1
  Homologues of AKR1C1 = any of AKR1C1 (Akr1c3l1), Akr1c13, AKR1C1 (Akr1c13), AKR1C1 (Akr1c12l1), Akr1c19, AKR1C1 (Akr1c14), AKR1C1 (Akr1c3), AKR1C4 (Akr1c1), AKR1C1 (Akr1c12), AKR1C1 (Akr1c2)
References, PMID: 12543708, 11158055

6. 4-cholesten-7alpha,27-diol-3-one is reduced to 5beta-cholestan-7alpha,27-diol-3-one
Reaction: 4CHOL7a,27DONE [endoplasmic reticulum membrane] + NADPH [cytosol] + H+ [cytosol] → NADP+ [cytosol] + 5beta-cholestan-7alpha,27-diol-3-one [cytosol]
Enzyme or catalyst: AKR1D1 [cytosol], alcohol dehydrogenase (NADP+) activity (EC 1.1.1.2)
Where:
  5beta-cholestan-7alpha,27-diol-3-one = 7alpha,26-dihydroxy-5beta-cholestan-3-one
References, PMID: 12543708, 7508385
Followed by: step 7

7. 5beta-cholestan-7alpha,27-diol-3-one is reduced to 5beta-cholestan-3alpha,7alpha,27-triol
Reaction: 5beta-cholestan-7alpha,27-diol-3-one + NADPH + H+ → NADP+ + 5beta-cholestan-3alpha,7alpha,26-triol
Location: cytosol
Enzyme or catalyst: Aldo-keto reductase family, alcohol dehydrogenase (NADP+) activity (EC 1.1.1.2)
Where:
  5beta-cholestan-3alpha,7alpha,26-triol = 5beta-cholestane-3alpha,7alpha,26-triol
References, PMID: 12543708, 11158055

8. CYP27A1 27-hydroxylates CHOL
Reaction: O2 + H+ + CHOL + NADPH → H2O + 27OH-CHOL + NADP+
Location: mitochondrial matrix
Enzyme or catalyst: Cyp27a1, steroid hydroxylase activity
Where:
  CHOL = cholesterol
  27OH-CHOL = 26-hydroxycholesterol
References, PMID: 1708392, 10428977

Participating genes (19): A0A8I6APA0, Akr1c1, Akr1c12, Akr1c12l1, Akr1c13, Akr1c14, Akr1c19, Akr1c2, Akr1c3, Akr1c3l1, Akr1d1, Cyp27a1, Cyp7a1, Cyp7b1, Cyp8b1, Hsd3b7, Ncoa2, Nr1h4, Rxra

Pathway: Synthesis of bile acids and bile salts via 27-hydroxycholesterol
Reactome R-RNO-193807; GO: bile acid biosynthetic process (GO:0006699)

Part of: Synthesis of bile acids and bile salts

References, PMID: 12543708, 8078928, 10428977, 11969205